One subsystem of EMBL GEMs Vibrio nigripulchritudo SFn1, a genome-scale metabolic model of Vibrio nigripulchritudo SFn1: 128 reactions and 142 genes.
The model file names no subsystems; reactions are grouped by the subsystem or pathway that their identifiers have in BiGG, VMH, KEGG or MetaCyc, so a group may be only a fragment of its pathway.

reaction | equation | compartment | EC | gene rule | PMID
2hh24dd hydratase | H2O + 2-Hydroxyhepta-2-4-dienedioate -> 2,4-Dihydroxyhept-2-enedioate | cytosol | - | WP_022562063.1 | -
2,4-dihydroxyhept-2-ene-1,7-dioic acid aldolase | 2,4-Dihydroxyhept-2-enedioate -> Pyruvate + Succinic semialdehyde | cytosol | 4.1.2.52 | WP_022562064.1 | -
2-dehydro-3-deoxy-6-phosphogalactonate aldolase | 2-Dehydro-3-deoxy-D-galactonate 6-phosphate <-> Glyceraldehyde 3-phosphate + Pyruvate | cytosol | 4.1.2.55 | WP_022561323.1 | -
Tagatose-bisphosphate aldolase | D-Tagatose 1,6-biphosphate <-> Dihydroxyacetone phosphate + Glyceraldehyde 3-phosphate | cytosol | 4.1.2.40 | (WP_022550134.1 and WP_022561333.1) or (WP_022561332.1 and WP_022561333.1) | -
Alkaline phosphatase | Dihydroxyacetone phosphate + H2O -> Dihydroxyacetone + Phosphate | cytosol | 3.1.3.2 | WP_004405344.1 | -
Dihydroxyacetone phosphotransferase | Dihydroxyacetone + Phosphoenolpyruvate -> Dihydroxyacetone phosphate + Pyruvate | cytosol | 2.7.1.121 | ptsI and QMG91_RS04360 and WP_004401752.1 and WP_022549777.1 and WP_038199950.1 | -
Glycerol-3-phosphate dehydrogenase (NADP) | Glycerol 3-phosphate + NADP+ <-> Dihydroxyacetone phosphate + H+ + NADPH | cytosol | 1.1.1.94 | WP_022551998.1 | -
Methylisocitrate lyase | Methylisocitrate <-> Pyruvate + Succinate | cytosol | 4.1.3.30 | WP_022550800.1 | -
3-hydroxycinnamate hydroxylase | 3-hydroxycinnamic acid + H+ + NADH + O2 -> 2,3-dihydroxicinnamic acid + H2O + NAD+ | cytosol | 1.14.13.127 | WP_022551965.1 | -
2,3-dihydroxycinnamate 1,2-dioxygenase | 2,3-dihydroxicinnamic acid + O2 -> H+ + 2-hydroxy-6-ketononatrienedioate | cytosol | 1.13.11.16 | - | -
2-hydroxy-6-ketononotrienedioate hydrolase | H2O + 2-hydroxy-6-ketononatrienedioate -> Fumarate + H+ + 2-Oxopent-4-enoate | cytosol | 3.7.1.14 | WP_022550273.1 or WP_080761149.1 | -
2-oxopent-4-enoate hydratase | H2O + 2-Oxopent-4-enoate -> 4-Hydroxy-2-oxopentanoate | cytosol | 4.2.1.80 | WP_022562063.1 | -
5-dehydro-D-gluconate reductase | 5-Dehydro-D-gluconate + H+ + NADPH <-> D-Gluconate + NADP+ | cytosol | 1.1.1.69 | WP_022550372.1 or WP_022550880.1 | -
Gluconokinase | ATP + D-Gluconate -> 6-Phospho-D-gluconate + ADP + H+ | cytosol | 2.7.1.12 | WP_022561312.1 | -
Arabinose-5-phosphate isomerase | D-Ribulose 5-phosphate <-> D-Arabinose 5-phosphate | cytosol | 5.3.1.13 | WP_022551570.1 | -
Alpha-amylase | 1,4-alpha-D-glucan -> Maltohexaose | cytosol | - | WP_022550269.1 | -
Amylomaltase (maltohexaose) | Maltose + Maltohexaose -> D-Glucose + Maltoheptaose | cytosol | 2.4.1.25 | WP_022561749.1 | -
Maltodextrin glucosidase (maltoheptaose) | H2O + Maltoheptaose -> D-Glucose + Maltohexaose | cytosol | 3.2.1.20 | WP_022550298.1 | -
Maltodextrin glucosidase (maltohexaose) | H2O + Maltohexaose -> D-Glucose + Maltopentaose | cytosol | 3.2.1.20 | WP_022550298.1 | -
Amylomaltase (maltopentaose) | Maltose + Maltopentaose -> D-Glucose + Maltohexaose | cytosol | 2.4.1.25 | WP_022561749.1 | -
Maltodextrin phosphorylase (maltohexaose) | Maltohexaose + Phosphate <-> D-Glucose 1-phosphate + Maltopentaose | cytosol | 2.4.1.1 | WP_038199725.1 | -
Maltodextrin phosphorylase (maltopentaose) | Maltopentaose + Phosphate <-> D-Glucose 1-phosphate + Maltotetraose | cytosol | 2.4.1.1 | WP_038199725.1 | -
Maltodextrin phosphorylase (maltoheptaose) | Maltoheptaose + Phosphate <-> D-Glucose 1-phosphate + Maltohexaose | cytosol | 2.4.1.1 | WP_038199725.1 | -
Phosphoglucomutase | D-Glucose 1-phosphate <-> D-Glucose 6-phosphate | cytosol | 5.4.2.5 | WP_022550991.1 or WP_022551329.1 or QMG91_RS03285 or WP_022560818.1 | -
UDPglucose--hexose-1-phosphate uridylyltransferase | Alpha-D-Galactose 1-phosphate + UDPglucose <-> D-Glucose 1-phosphate + UDPgalactose | cytosol | 2.7.7.12 | WP_022561066.1 | -
UDPglucose 4-epimerase | UDPglucose <-> UDPgalactose | cytosol | 5.1.3.2 | WP_022551083.1 or WP_022560878.1 or WP_022561430.1 or WP_038199792.1 | -
Amylomaltase (maltotetraose) | Maltose + Maltotetraose -> D-Glucose + Maltopentaose | cytosol | 2.4.1.25 | WP_022561749.1 | -
Maltodextrin glucosidase (maltopentaose) | H2O + Maltopentaose -> D-Glucose + Maltotetraose | cytosol | 3.2.1.74 | WP_022550298.1 | -
Maltodextrin glucosidase (maltotetraose) | H2O + Maltotetraose -> D-Glucose + Maltotriose | cytosol | - | WP_022550298.1 | -
Amylomaltase (maltotriose) | Maltose + Maltotriose -> D-Glucose + Maltotetraose | cytosol | 2.4.1.25 | WP_022561749.1 | -
Maltodextrin glucosidase (maltotriose) | H2O + Maltotriose -> D-Glucose + Maltose | cytosol | 3.2.1.20 | WP_022550298.1 | -
Maltose trehalose isomerase | Trehalose <-> Maltose | cytosol | 5.4.99.16 | - | -
Arbutin 6-phosphate glucohydrolase | Arbutin 6-phosphate + H2O -> D-Glucose 6-phosphate + Hydroquinone | cytosol | 3.2.1.86 | WP_022551641.1 | -
Acetyl-CoA:acetoacetyl-CoA transferase | Acetoacetate + Acetyl-CoA -> Acetoacetyl-CoA + Acetate | cytosol | 2.8.3.8 | WP_022560903.1 and WP_022560904.1 | -
N-acetylmuramate 6-phosphate hydrolase | N-acetylmuramate 6-phosphate + H2O -> N-Acetyl-D-glucosamine 6-phosphate + D-Lactate | cytosol | 4.2.1.126 | WP_022560593.1 | -
N-acetylglucosamine-6-phosphate deacetylase | N-Acetyl-D-glucosamine 6-phosphate + H2O -> Acetate + D-Glucosamine 6-phosphate | cytosol | 3.5.1.25 | WP_004400537.1 or WP_022550311.1 | -
Glucosamine-6-phosphate deaminase | D-Glucosamine 6-phosphate + H2O -> D-Fructose 6-phosphate + Ammonium | cytosol | 3.5.99.6 | nagB or WP_022550310.1 | -
D-fructose 6-phosphate phosphatase | D-Fructose 6-phosphate + H2O -> D-Fructose + Phosphate | cytosol | - | WP_049541794.1 | -
Hexokinase (D-fructose:ATP) | ATP + D-Fructose -> ADP + D-Fructose 6-phosphate + H+ | cytosol | 2.7.1.4 | WP_022561424.1 or WP_038199421.1 | -
N-acetylmannosamine 6-phosphate epimerase | N-Acetyl-D-mannosamine 6-phosphate <-> N-Acetyl-D-glucosamine 6-phosphate | cytosol | 5.1.3.9 | WP_022561631.1 or WP_022609187.1 | -
N-Acetylneuraminate lyase | N-Acetylneuraminate -> N-Acetyl-D-mannosamine + Pyruvate | cytosol | 4.1.3.3 | WP_022551430.1 or WP_022551431.1 | -
N-acetyl-D-mannosamine kinase | N-Acetyl-D-mannosamine + ATP -> N-Acetyl-D-mannosamine 6-phosphate + ADP + H+ | cytosol | 2.7.1.60 | WP_022551436.1 | -
Adenosine hydrolase | Adenosine + H2O -> Adenine + D-Ribose | cytosol | 3.2.2.8 | WP_022551200.1 | -
Ribokinase | ATP + D-Ribose -> ADP + H+ + Alpha-D-Ribose 5-phosphate | cytosol | 2.7.1.15 | WP_022549621.1 or WP_022560631.1 | -
Phosphopentomutase | Alpha-D-Ribose 1-phosphate <-> Alpha-D-Ribose 5-phosphate | cytosol | 5.4.2, 5.4.2.2, 5.4.2.7 | WP_022549802.1 or QMG91_RS03285 or WP_022561818.1 | -
Ribose 5-phosphate phosphatase | H2O + Alpha-D-Ribose 5-phosphate -> Phosphate + D-Ribose | cytosol | - | WP_049541794.1 | -
Alcohol dehydrogenase (glycerol) | D-Glyceraldehyde + H+ + NADH <-> Glycerol + NAD+ | cytosol | 1.1.1.72 | WP_022549912.1 or WP_022562168.1 | -
Glycerol dehydrogenase | Glycerol + NAD+ -> Dihydroxyacetone + H+ + NADH | cytosol | 1.1.1.6 | WP_022561938.1 | -
Glycerol kinase | ATP + Glycerol -> ADP + Glycerol 3-phosphate + H+ | cytosol | 2.7.1.30 | WP_022549942.1 or WP_022561860.1 | -
Glycerol-3-phosphatase | Glycerol 3-phosphate + H2O -> Glycerol + Phosphate | cytosol | 3.1.3.21 | WP_049541794.1 | -
Alcohol dehydrogenase (butanol) | NAD+ + Butanol <-> Butanal + H+ + NADH | cytosol | 1.1.1, 1.1.1.- | WP_022562168.1 | -
Aldehyde dehydrogenase (butanal, NAD) | Butanal + H2O + NAD+ -> Butyrate (n-C4:0) + 2 H+ + NADH | cytosol | - | WP_022550414.1 or WP_049542246.1 | -
Acetyl-CoA:butyrate-CoA transferase | Acetyl-CoA + Butyrate (n-C4:0) -> Acetate + Butanoyl-CoA | cytosol | 2.8.3.8 | WP_022560903.1 and WP_022560904.1 | -
Fatty acid oxidation (Butanoyl-CoA ) | Butanoyl-CoA + FAD + H2O + NAD+ -> Acetoacetyl-CoA + FADH2 + H+ + NADH | cytosol | - | WP_022549495.1 and WP_022551265.1 | -
Aldehyde dehydrogenase (phenylacetaldehyde, NAD) | H2O + NAD+ + Phenylacetaldehyde <-> 2 H+ + NADH + Phenylacetic acid | cytosol | 1.2.1.5 | WP_022562075.1 or WP_051743503.1 | -
Aldehyde dehydrogenase (propanal, NADP) | H2O + NADP+ + Propanal -> 2 H+ + NADPH + Propionate (n-C3:0) | cytosol | - | exaC | -
Acetate-CoA ligase (ADP-forming) | ATP + CoA + Propionate (n-C3:0) -> ADP + Phosphate + Propanoyl-CoA | cytosol | 6.2.1.13 | WP_022551794.1 | -
2-methylcitrate synthase | H2O + Oxaloacetate + Propanoyl-CoA -> 2-Methylcitrate + CoA + H+ | cytosol | 2.3.3.5 | WP_022609119.1 | -
2-methylcitrate dehydratase | 2-Methylcitrate -> Cis-2-Methylaconitate + H2O | cytosol | 4.2.1.79 | WP_022550798.1 or WP_022560955.1 | -
2-methylisocitrate dehydratase | Cis-2-Methylaconitate + H2O <-> Methylisocitrate | cytosol | 4.2.1.99 | WP_022551487.1 | -
Phosphate acetyltransferase | Phosphate + Propanoyl-CoA -> CoA + Propanoyl phosphate | cytosol | 2.3.1.8 | pta or WP_022560673.1 | -
Propionate kinase | ADP + Propanoyl phosphate <-> ATP + Propionate (n-C3:0) | cytosol | 2.7.2.15 | - | -
Allantoate amidohydrolase | Allantoate + 2 H+ + 2 H2O -> CO2 + 2 Ammonium + (-)-Ureidoglycolate | cytosol | 3.5.3.9 | WP_022560995.1 | -
Altronate hydrolase | D-Altronate -> 2-Dehydro-3-deoxy-D-gluconate + H2O | cytosol | 4.2.1.7 | WP_038195159.1 or WP_038195161.1 | -
2-dehydro-3-deoxygluconokinase | 2-Dehydro-3-deoxy-D-gluconate + ATP -> 2-Dehydro-3-deoxy-D-gluconate 6-phosphate + ADP + H+ | cytosol | 2.7.1.45 | WP_004404235.1 or WP_038199421.1 | -
L-fucose isomerase | D Arabinose <-> D-Ribulose | cytosol | 5.3.1.3 | WP_038200108.1 | -
L-arabinose isomerase | L-Arabinose <-> L-Ribulose | cytosol | 5.3.1.4 | - | -
L-ribulokinase (L-ribulose) | ATP + L-Ribulose -> ADP + H+ + L-Ribulose 5-phosphate | cytosol | 2.7.1.16 | WP_022562157.1 | -
L-ribulose-phosphate 4-epimerase | L-Ribulose 5-phosphate <-> D-Xylulose 5-phosphate | cytosol | 5.1.3.4 | WP_004406853.1 or WP_022561117.1 | -
Arginine deiminase | L-Arginine + H2O -> L-Citrulline + Ammonium | cytosol | 3.5.3.6 | arcA | -
6-phospho-beta-glucosidase | H2O + 6pgg c -> D-Glucose 6-phosphate + D-Glucose | cytosol | - | WP_022551641.1 | -
3,5-cyclic-nucleotide phosphodiesterase | H2O + Cyclic diguanosine monophosphate -> H+ + 5-Phosphoguanylyl(3->5)guanosine | cytosol | - | QMG91_RS06990 or QMG91_RS05950 or QMG91_RS14055 or WP_022549766.1 or WP_022550591.1 or WP_022550599.1 or WP_022550680.1 or WP_022561257.1 or WP_022561635.1 | -
Cytidine hydrolase | Cytidine + H2O -> Cytosine + D-Ribose | cytosol | 3.2.2.8 | WP_022551200.1 | -
Diacetylchitobiose-6-phosphate hydrolase | Diacetylchitobiose-6-phosphate + H2O -> N-Acetyl-D-glucosamine + N-Acetyl-D-glucosamine 6-phosphate | cytosol | - | - | -
D(-)-tartrate dehydratase | D-tartrate -> H2O + Oxaloacetate | cytosol | 4.2.1.81 | - | -
Formyl-CoA Transferase | Formyl-CoA + Oxalate <-> Formate + Oxalyl-CoA | cytosol | 2.8.3.16 | WP_022551412.1 | -
Fructose-1-phosphate kinase | ATP + D-Fructose 1-phosphate -> ADP + D-Fructose 1,6-bisphosphate + H+ | cytosol | 2.7.1.56 | WP_022561201.1 | -
Glycerol-2-phosphate phosphatase | Glycerol 2-phosphate + H2O -> Glycerol + Phosphate | cytosol | 3.1.3.19 | suhB | -
Galactarate dehydratase | D-Galactarate -> 5-Dehydro-4-deoxy-D-glucarate + H2O | cytosol | 4.2.1.42 | WP_022609515.1 | -
5-dehydro-4-deoxyglucarate aldolase | 5-Dehydro-4-deoxy-D-glucarate -> 2-Hydroxy-3-oxopropanoate + Pyruvate | cytosol | 4.1.2.20 | - | -
Hydroxypyruvate isomerase | Hydroxypyruvate <-> 2-Hydroxy-3-oxopropanoate | cytosol | 5.3.1.22 | WP_022550838.1 | -
Tartronate semialdehyde reductase | 2-Hydroxy-3-oxopropanoate + H+ + NADH <-> (R)-Glycerate + NAD+ | cytosol | 1.1.1.60 | WP_022549759.1 or WP_022550049.1 | -
L-galactonate oxidoreductase | L-Galactonate + NAD+ -> H+ + NADH + D-Tagaturonate | cytosol | 1.1.1. | WP_022560861.1 or WP_022562121.1 | -
Glucuronate isomerase (D-galacturonate) | D-Galacturonate <-> D-Tagaturonate | cytosol | 5.3.1.12 | WP_022562137.1 | -
Tagaturonate reductase | D-Altronate + NAD+ <-> H+ + NADH + D-Tagaturonate | cytosol | 1.1.1.58 | - | -
Galactonate dehydratase | D-Galactonate -> 2-Dehydro-3-deoxy-D-galactonate + H2O | cytosol | 4.2.1.6 | WP_022550743.1 or WP_022561323.1 | -
2-dehydro-3-deoxygalactonokinase | 2-Dehydro-3-deoxy-D-galactonate + ATP -> 2-Dehydro-3-deoxy-D-galactonate 6-phosphate + ADP + H+ | cytosol | 2.7.1.58 | WP_022550741.1 | -
Aldose-1-epimerase | Beta D-Galactose -> D-Galactose | periplasm | 5.1.3.3 | WP_022561613.1 | -
A-galactosidase (melibiose) | H2O + Melibiose -> D-Galactose + D-Glucose | cytosol | 3.2.1.22 | WP_022550727.1 | -
Galactokinase | ATP + D-Galactose <-> ADP + Alpha-D-Galactose 1-phosphate + H+ | cytosol | 2.7.1.6 | WP_022561614.1 | -
Glucarate dehydratase | D-Glucarate -> 5-Dehydro-4-deoxy-D-glucarate + H2O | cytosol | 4.2.1.40 | WP_022550347.1 or WP_022561154.1 | -
Galactitol-1-phosphate dehydrogenase | Galactitol 1-phosphate + NAD+ <-> H+ + NADH + D-Tagatose 6-phosphate | cytosol | 1.1.1.251, 1.1.1. | WP_022560865.1 | -
Phosphofructokinase | ATP + D-Tagatose 6-phosphate -> ADP + H+ + D-Tagatose 1,6-biphosphate | cytosol | 2.7.1.56 | pfkA or WP_022561201.1 or (WP_022561332.1 and WP_022561333.1) | -
Glucuronate isomerase (D-glucuronate) | D-Glucuronate <-> D-Fructuronate | cytosol | 5.3.1.12 | WP_022562137.1 | -
Mannonate oxidoreductase | D-Mannonate + NAD+ <-> D-Fructuronate + H+ + NADH | cytosol | 1.1.1.57 | WP_022562122.1 or WP_022562138.1 | -
Hydroxypyruvate reductase (NADH) | H+ + Hydroxypyruvate + NADH -> (R)-Glycerate + NAD+ | cytosol | 1.1.1.81 | WP_022551557.1 or WP_022551808.1 or WP_038199992.1 | -
Hydroxypyruvate reductase (NADPH) | H+ + Hydroxypyruvate + NADPH -> (R)-Glycerate + NADP+ | cytosol | 1.1.1.81 | WP_022551808.1 | -
Acetyl-CoA:hexanoate-CoA transferase | Acetyl-CoA + Hexanoate (n-C6:0) -> Acetate + Hexanoyl-CoA (n-C6:0CoA) | cytosol | 2.8.3.8 | WP_022560903.1 and WP_022560904.1 | -
Ketoinositol reductase | Myo-Inositol + NADP+ <-> H+ + NADPH + 2-Inosose | cytosol | - | WP_022551057.1 | -
B-galactosidase | H2O + Lactose -> D-Galactose + D-Glucose | cytosol | 3.2.1.23 | WP_022561616.1 | -
Lactaldehyde dehydrogenase | H2O + L-Lactaldehyde + NAD+ -> 2 H+ + L-Lactate + NADH | cytosol | 1.2.1.22 | WP_004402150.1 or WP_022550414.1 or WP_022562126.1 or WP_049542246.1 or WP_051743503.1 | -
Lacaldehyde reductase (S-propane-1,2-diol forming) | H+ + L-Lactaldehyde + NADH <-> (S)-Propane-1,2-diol + NAD+ | cytosol | 1.1.1.77 | WP_022562168.1 | -
Malate decarboxylating oxidoreductase (decarboxylating) | D-Malate + NAD+ -> CO2 + NADH + Pyruvate | cytosol | 1.1.1.83 | WP_022550121.1 | -
D-mannonate hydrolyase | D-Mannonate -> 2-Dehydro-3-deoxy-D-gluconate + H2O | cytosol | 4.2.1.8 | WP_022562140.1 | -
2-Oxobutanoate formate lyase | 2-Oxobutanoate + CoA -> Formate + Propanoyl-CoA | cytosol | 2.3.1.54 | grcA or pflB or (pflA and pflB) or (grcA and pflA and pflB) | -
Phosphoglycolate phosphatase | 2-Phosphoglycolate + H2O -> Glycolate + Phosphate | cytosol | 3.1.3.18 | WP_022551970.1 or WP_022561633.1 or WP_080761133.1 | -
Phosphomannomutase | D-Mannose 1-phosphate <-> D-Mannose 6-phosphate | cytosol | 5.4.2.8 | QMG91_RS03285 or WP_022561818.1 | -
Mannose 6-phosphate phosphatase | H2O + D-Mannose 6-phosphate -> D-Mannose + Phosphate | cytosol | - | WP_049541794.1 | -
Hexokinase (D-mannose:ATP) | ATP + D-Mannose -> ADP + H+ + D-Mannose 6-phosphate | cytosol | 2.7.1.7 | - | -
Phosphopentomutase 2 (deoxyribose) | 2-Deoxy-D-ribose 1-phosphate <-> 2-Deoxy-D-ribose 5-phosphate | cytosol | 5.4.2.7 | WP_022549802.1 | -
Deoxyribose-phosphate aldolase | 2-Deoxy-D-ribose 5-phosphate -> Acetaldehyde + Glyceraldehyde 3-phosphate | cytosol | 4.1.2.4 | deoC | -
Aldehyde dehydrogenase (acetaldehyde, NAD) | Acetaldehyde + H2O + NAD+ -> Acetate + 2 H+ + NADH | cytosol | 1.2.1.5 | WP_022550123.1 or exaC or WP_022550414.1 or WP_022560692.1 or WP_022561157.1 or WP_022562075.1 or WP_049542246.1 or WP_051743503.1 | -
Aldehyde dehydrogenase (acetaldehyde, NADP) | Acetaldehyde + H2O + NADP+ -> Acetate + 2 H+ + NADPH | cytosol | 1.2.1.5 | WP_022550123.1 or exaC | -
Sucrose hydrolyzing enzyme | H2O + Sucrose -> D-Fructose + D-Glucose | cytosol | 3.2.1.48 | WP_022550298.1 | -
Taurine dioxygenase | 2-Oxoglutarate + O2 + Taurine -> Aminoacetaldehyde + CO2 + H+ + Sulfite + Succinate | cytosol | 1.14.11.17 | WP_022561060.1 | -
Trehalose-6-phosphate hydrolase | H2O + Alpha,alpha'-Trehalose 6-phosphate -> D-Glucose 6-phosphate + D-Glucose | cytosol | 3.2.1.93 | WP_022550298.1 or WP_022551424.1 | -
Alpha,alpha-trehalase (periplasm) | H2O + Trehalose -> 2 D-Glucose | periplasm | 3.2.1.28 | - | -
UDPgalactose pyrophosphohydrolase | H2O + UDPgalactose -> Alpha-D-Galactose 1-phosphate + 2 H+ + UMP | periplasm | 3.6.1.45 | - | -
Uridine hydrolase | H2O + Uridine -> D-Ribose + Uracil | cytosol | 3.2.2.3 | WP_022551200.1 | -
3-methyl-2-oxobutanoate dehydrogenase (ferredoxin) | 3-Methyl-2-oxobutanoate + CoA + Ferredoxin (oxidized form 4:2) <-> CO2 + H+ + Isobutyryl-CoA + Ferredoxin (reduced form 4:2) | cytosol | - | - | -
Xylose isomerase | D-Xylose <-> D-Xylulose | cytosol | 5.3.1.5 | - | -
Xylulokinase | ATP + D-Xylulose -> ADP + H+ + D-Xylulose 5-phosphate | cytosol | 2.7.1.17 | WP_022550542.1 or WP_022550688.1 or WP_022561932.1 or WP_022562157.1 | -
L-xylulokinase | ATP + L-Xylulose -> ADP + H+ + L-Xylulose 5-phosphate | cytosol | 2.7.1.53 | WP_022550855.1 or WP_022561123.1 | -
L-xylulose 5-phosphate 3-epimerase | L-Xylulose 5-phosphate -> L-Ribulose 5-phosphate | cytosol | 5.1.3.22 | WP_022550853.1 or WP_022561117.1 or WP_022609674.1 | -
Gamma-glutamyl-gamma aminobutyric acid dehydrogenase | Gamma-glutamyl-gamma-butyraldehyde + H2O + NADP+ <-> Gamma-glutamyl-gamma aminobutyric acid + 2 H+ + NADPH | cytosol | 1.2.1.- | WP_051743503.1 | -
Gamma-glutamyl-gamma-aminobutyric acid hydrolase | Gamma-glutamyl-gamma aminobutyric acid + H2O -> 4-Aminobutanoate + L-Glutamate | cytosol | 3.5.1.94 | - | -
Gamma glutamyl putrescine synthase | ATP + L-Glutamate + Putrescine -> ADP + Gamma-glutamyl-putrescine + H+ + Phosphate | cytosol | 6.3.1.11 | - | -
Gamma glutamyl putrescine oxidase | Gamma-glutamyl-putrescine + H2O + O2 -> Gamma-glutamyl-gamma-butyraldehyde + Hydrogen peroxide + Ammonium | cytosol | - | WP_022562072.1 | -

Subsystem: Alternate Carbon Metabolism